L-tryptophan biosynthesis in Orenia marismortui

Class: Amino-acid biosynthesis. Proteins placed by automatic annotation (unreviewed entries).

Sub-pathway: L-tryptophan from chorismate
Step 1 of 5: anthranilate synthase (EC 4.1.3.27). Genes: trpE (C7959_10293, A0A4R8HFR2)
  chorismate + L-glutamine = anthranilate + pyruvate + L-glutamate + H(+) [RHEA:21732]
Step 2 of 5: anthranilate phosphoribosyltransferase (EC 2.4.2.18). Genes: trpD (C7959_10295, A0A4R8HR43)
  N-(5-phospho-beta-D-ribosyl)anthranilate + diphosphate = 5-phospho-alpha-D-ribose 1-diphosphate + anthranilate [RHEA:11768]
Step 3 of 5: phosphoribosylanthranilate isomerase (EC 5.3.1.24). Genes: trpF (C7959_10297, A0A4V3H020)
  N-(5-phospho-beta-D-ribosyl)anthranilate = 1-(2-carboxyphenylamino)-1-deoxy-D-ribulose 5-phosphate [RHEA:21540]
Step 4 of 5: indole-3-glycerol-phosphate synthase (EC 4.1.1.48). Genes: trpC (C7959_10296, A0A4R8HHS4)
  1-(2-carboxyphenylamino)-1-deoxy-D-ribulose 5-phosphate + H(+) = (1S,2R)-1-C-(indol-3-yl)glycerol 3-phosphate + CO2 + H2O [RHEA:23476]
Step 5 of 5: tryptophan synthase (EC 4.2.1.20). Genes: trpB (C7959_10298, A0A4R8HFT0), trpA (C7959_102100, A0A4R8HG16), trpB (C7959_10299, A0A4R8HPW1)
  (1S,2R)-1-C-(indol-3-yl)glycerol 3-phosphate + L-serine = D-glyceraldehyde 3-phosphate + L-tryptophan + H2O [RHEA:10532]
